Oxalate degradation in Paraburkholderia steynii

Class: Metabolic intermediate degradation. Proteins placed by automatic annotation (unreviewed entries).

Sub-pathway: CO(2) and formate from oxalate
Step 1 of 2: formyl-CoA transferase (EC 2.8.3.16). Genes: frc (BZM27_40365, A0A4R0XCI7), frc (SAMN04487926_104295, A0A7Z7FHQ9), frc (SAMN04487926_104340, A0A7Z7FHS3)
  formyl-CoA + oxalate = oxalyl-CoA + formate [RHEA:16545]

Not placed at a step:
Other members. Genes: frc (SAMN04487926_104292, A0A7Z7FFS2)
